Pathway: beta-Lactam resistance - Candidatus Sulfidibacterium hydrothermale
KEGG pathway shyr01501
Organism: Candidatus Sulfidibacterium hydrothermale (Prokaryotes > Bacteria > Bacteroidota > Sulfidibacterium)
Derived from the reference map by orthology, which does not show that the pathway is active here.
Class: Human Diseases > Drug resistance: antimicrobial

## Interactions and regulation (reference wiring, genes placed by orthology)
* Key: -> activation, -| inhibition, => induced expression, =| repressed expression, --- binding, -+- dissociation, ..> indirect effect, -/- lost interaction, ... state change.
* beta-Lactam antibiotics -| LA303_04910 [mrcA]; mrdA; LA303_03555 [ftsI]; the complex of LA303_00650 [acrB]/LA303_01880 [acrB]/LA303_05450 [acrB] + LA303_00645 [acrA]/LA303_01885 [acrA]/LA303_05445 [acrA] + LA303_00640 [tolC] group (LA303_00640 [tolC], LA303_01715 [tolC], LA303_02910 [tolC], LA303_03650 [tolC], LA303_06500 [tolC], LA303_12295 [tolC], LA303_12555 [tolC], LA303_01875 [oprM])
* beta-Lactam antibiotics -> LA303_11890 [blaR1]
* LA303_11890 [blaR1] -| LA303_11895 [blaI]

## Genes
* LA303_11890: M56 family metallopeptidase [K02172]
* LA303_11895: BlaI/MecI/CopY family transcriptional regulator [K02171]
* LA303_00645: efflux RND transporter periplasmic adaptor subunit [K03585]
* LA303_01885: efflux RND transporter periplasmic adaptor subunit [K03585]
* LA303_05445: efflux RND transporter periplasmic adaptor subunit [K03585]
* LA303_00650: efflux RND transporter permease subunit [K18138]
* LA303_01880: efflux RND transporter permease subunit [K18138]
* LA303_05450: efflux RND transporter permease subunit [K18138]
* LA303_01875: TolC family protein [K18139]
* LA303_00640: TolC family protein [K12340]
* LA303_01715: TolC family protein [K12340]
* LA303_02910: TolC family protein [K12340]
* LA303_03650: TolC family protein [K12340]
* LA303_06500: TolC family protein [K12340]
* LA303_12295: TolC family protein [K12340]
* LA303_12555: TolC family protein [K12340]
* LA303_04910: transglycosylase domain-containing protein [K05366; EC 2.4.99.28, 3.4.16.4]
* mrdA (LA303_00955): penicillin-binding protein 2 [K05515; EC 3.4.16.4]
* LA303_03555: transpeptidase family protein [K03587; EC 3.4.16.4]
